L-valine biosynthesis in Marinomonas profundimaris

Class: Amino-acid biosynthesis. Proteins placed by automatic annotation (unreviewed entries).

Sub-pathway: L-valine from pyruvate
Step 1 of 4: acetolactate synthase (EC 2.2.1.6). Genes: D104_15745 (W1RNY2), D104_15750 (W1RPD2)
  2 pyruvate + H(+) = (2S)-2-acetolactate + CO2 [RHEA:25249]
Step 2 of 4: ketol-acid reductoisomerase (NADP(+)) (EC 1.1.1.86); ketol-acid reductoisomerase [NAD(P)(+)] (EC 1.1.1.383). Genes: D104_12955 (W1RRB4)
  (2R)-2,3-dihydroxy-3-methylbutanoate + NADP(+) = (2S)-2-acetolactate + NADPH + H(+) [RHEA:22068]
Step 3 of 4: dihydroxy-acid dehydratase (EC 4.2.1.9). Genes: ilvD (D104_06515, W1RVT8)
  (2R)-2,3-dihydroxy-3-methylbutanoate = 3-methyl-2-oxobutanoate + H2O [RHEA:24809]
  (2R,3R)-2,3-dihydroxy-3-methylpentanoate = (S)-3-methyl-2-oxopentanoate + H2O [RHEA:27694]
Step 4 of 4: branched-chain-amino-acid transaminase (EC 2.6.1.42). Genes: D104_14085 (W1RPD9)
  L-isoleucine + 2-oxoglutarate = (S)-3-methyl-2-oxopentanoate + L-glutamate [RHEA:24801]
  L-valine + 2-oxoglutarate = 3-methyl-2-oxobutanoate + L-glutamate [RHEA:24813]
  L-leucine + 2-oxoglutarate = 4-methyl-2-oxopentanoate + L-glutamate [RHEA:18321]
